Organism: Mycolicibacterium poriferae. Proteins placed by automatic annotation (unreviewed entries).

Sub-pathway: phenylpyruvate from prephenate
Step 1 of 1: prephenate dehydratase (EC 4.2.1.51). Genes: pheA (MPOR_02780, A0A6N4V114)
  prephenate + H(+) = 3-phenylpyruvate + CO2 + H2O [RHEA:21648]

Pathway: L-phenylalanine biosynthesis (amino-acid biosynthesis) in Mycolicibacterium poriferae.
